7,8-dihydroneopterin triphosphate biosynthesis in Zygosaccharomyces mellis

Class: Cofactor biosynthesis. Proteins placed by automatic annotation (unreviewed entries).

Other members. Genes: FOL2 (ZYGM_004533, A0A4C2E164)
